A KEGG organism pathway
Organism: Defluviicoccus vanus (Prokaryotes > Bacteria > Alphaproteobacteria > Defluviicoccus)
Projected from a reference pathway through KEGG orthologs, so not all of it need apply to this organism.

Interactions and regulation (reference wiring, genes placed by orthology)
- HQ394_01000 [MMAB] activates Cob(II)alamin by binding.
- Cobamide coenzyme activates scpA/HQ394_10415 [MUT].
- Cobamide coenzyme binds meaB.
- meaB binds scpA/HQ394_10415 [MUT].

Genes
- HQ394_01000: cob(I)yrinic acid a,c-diamide adenosyltransferase [K00798; EC 2.5.1.17]
- meaB (HQ394_02875): methylmalonyl Co-A mutase-associated GTPase MeaB [K07588; EC 3.6.5.-]
- meaB (HQ394_10405): methylmalonyl Co-A mutase-associated GTPase MeaB [K07588; EC 3.6.5.-]
- scpA (HQ394_10410): methylmalonyl-CoA mutase [K01847; EC 5.4.99.2]
- HQ394_10415: methylmalonyl-CoA mutase small subunit [K01847; EC 5.4.99.2]
- metH (HQ394_08995): methionine synthase [K00548; EC 2.1.1.13]

The pathway described above: Cobalamin transport and metabolism - Defluviicoccus vanus
KEGG pathway dvn04980
Class: Organismal Systems > Digestive system
